UMP biosynthesis via salvage pathway in Penicillium coprophilum

Class: Pyrimidine metabolism. Proteins placed by automatic annotation (unreviewed entries).

Sub-pathway: UMP from uridine
Step 1 of 1: uridine/cytidine kinase (EC 2.7.1.48). Genes: PENCOP_c003G06263 (A0A1V6UXX9)
  uridine + ATP = UMP + ADP + H(+) [RHEA:16825]
  cytidine + ATP = CMP + ADP + H(+) [RHEA:24674]
